Pathway: Streptomycin biosynthesis - Olsenella uli
KEGG pathway ols00521
Organism: Olsenella uli (Prokaryotes > Bacteria > Actinomycetota > Olsenella)
Projected from a reference pathway through KEGG orthologs, so not all of it need apply to this organism.
Class: Metabolism > Biosynthesis of other secondary metabolites

[dTDP-L-Rha biosynthesis, Glc-1P => dTDP-L-Rha (module M00793, complete in this genome)]
Step 1: D-Glucose 1-phosphate => dTDP-glucose. dTTP + D-Glucose 1-phosphate <=> Diphosphate + dTDP-glucose (R02328, EC 2.7.7.24). Catalysed by glucose-1-phosphate thymidylyltransferase: Olsu_0598.
Step 2: dTDP-glucose => dTDP-4-oxo-6-deoxy-D-glucose. dTDP-glucose <=> dTDP-4-oxo-6-deoxy-D-glucose + H2O (R06513, EC 4.2.1.46). Catalysed by dTDP-glucose 4,6-dehydratase: Olsu_0599.
Step 3: dTDP-4-oxo-6-deoxy-D-glucose <=> dTDP-4-dehydro-beta-L-rhamnose (R06514, EC 5.1.3.13). Catalysed by dTDP-4-dehydrorhamnose 3,5-epimerase/reductase: Olsu_0600.
Step 4: dTDP-4-dehydro-beta-L-rhamnose => dTDP-L-rhamnose. dTDP-L-rhamnose + NADP+ <=> dTDP-4-dehydro-beta-L-rhamnose + NADPH + H+ (R02777, EC 1.1.1.133). Catalysed by dTDP-4-dehydrorhamnose 3,5-epimerase/reductase: Olsu_0600.

[Further reactions]
  D-Glucose 1-phosphate <=> D-Glucose 6-phosphate (R08639, EC 5.4.2.2). Catalysed by phosphoglucomutase: Olsu_0579.
  D-Glucose => D-Glucose 6-phosphate. ATP + D-Glucose <=> ADP + D-Glucose 6-phosphate (R00299, EC 2.7.1.2). Catalysed by glucokinase: Olsu_0533, Olsu_1281.

[Modules complete in this genome]
  dTDP-L-Rha biosynthesis, Glc-1P => dTDP-L-Rha (M00793)
